MapMan bin: RNA biosynthesis > organelle machinery > RNA polymerase activities > plastid-encoded RNA polymerase (PEP) complex > regulatory co-factor components > component TAC7
Species: Beta vulgaris
Database: MapMan bin assignment (PLAZA 5.0)
Identifier: 15.6.1.2.3.2
Parent bin: RNA biosynthesis > organelle machinery > RNA polymerase activities > plastid-encoded RNA polymerase (PEP) complex > regulatory co-factor components

Genes assigned to this bin (1):
- EL10Ac3g05257
